Organism: Methylophilus rhizosphaerae. Proteins placed by automatic annotation (unreviewed entries).

Sub-pathway: L-seryl-tRNA(Sec) from L-serine and tRNA(Sec)
Step 1 of 1: serine--tRNA ligase (EC 6.1.1.11). Genes: serS (SAMN05192566_1144, A0A1G9BF99)
  tRNA(Sec) + L-serine + ATP = L-seryl-tRNA(Sec) + AMP + diphosphate + H(+) [RHEA:42580]
  tRNA(Ser) + L-serine + ATP = L-seryl-tRNA(Ser) + AMP + diphosphate + H(+) [RHEA:12292]

Pathway: selenocysteinyl-tRNA(Sec) biosynthesis (aminoacyl-trna biosynthesis) in Methylophilus rhizosphaerae.
